# Glycosaminoglycan degradation - Pseudoliparis swirei (Mariana hadal snailfish)
KEGG pathway pswi00531
Organism: Pseudoliparis swirei (Mariana hadal snailfish) (Eukaryotes > Animals > Fishes > other Teleostei)
Genes are placed on KEGG's reference pathway by orthology. The organism may not use every step.
Class: Metabolism > Glycan biosynthesis and metabolism

Heparan sulfate degradation (module M00078, complete in this genome)
Step 1: Heparan sulfate <=> (GlcA)2 (GlcN)1 (GlcNAc)1 (LIdoA)1 (S)4. Heparan sulfate + H2O <=> Heparan sulfate + G13034 (R07811, EC 3.2.1.166, 3.2.1.-). Catalysed by heparanase: hpse (130205180); heparanase 2: hpse2 (130207517).
Step 2: (GlcA)2 (GlcN)1 (GlcNAc)1 (LIdoA)1 (S)4 => (GlcA)2 (GlcN)1 (GlcNAc)1 (LIdoA)1 (S)3. G13034 + H2O <=> G13035 + Sulfate (R07812, EC 3.1.6.13). Catalysed by iduronate 2-sulfatase: ids (130209570).
Step 3: (GlcA)2 (GlcN)1 (GlcNAc)1 (LIdoA)1 (S)3 => (GlcA)2 (GlcN)1 (GlcNAc)1 (S)3. G13035 + H2O <=> G13036 + L-Iduronic acid (R07813, EC 3.2.1.76). Catalysed by L-iduronidase: idua (130196116).
Step 4: (GlcA)2 (GlcN)1 (GlcNAc)1 (S)3 => (GlcA)2 (GlcN)1 (GlcNAc)1 (S)2. G13036 + H2O <=> G13037 + Sulfate (R07814, EC 3.10.1.1). Catalysed by N-sulfoglucosamine sulfohydrolase: sgsh (130189995).
Step 5: (GlcA)2 (GlcN)1 (GlcNAc)1 (S)2 => (GlcA)2 (GlcNAc)2 (S)2. Acetyl-CoA + G13037 <=> CoA + G13038 (R07815, EC 2.3.1.78). Catalysed by heparan-alpha-glucosaminide N-acetyltransferase: hgsnat (130189804), si:dkey-192p21.6 (130207208).
Step 6: (GlcA)2 (GlcNAc)2 (S)2 => (GlcA)2 (GlcNAc)1 (S)2. G13038 + H2O <=> G13039 + N-Acetyl-D-glucosamine (R07816, EC 3.2.1.50). Catalysed by alpha-N-acetylglucosaminidase: naglu (130203279).
Step 7: (GlcA)2 (GlcNAc)1 (S)2 => (GlcA)2 (GlcNAc)1 (S)1. Reaction R07817. No gene is listed for this step.
Step 8: (GlcA)2 (GlcNAc)1 (S)1 => (GlcA)1 (GlcNAc)1 (S)1. G13040 + H2O <=> G09660 + D-Glucuronate (R07818, EC 3.2.1.31). Catalysed by beta-glucuronidase: gusb (130212418).
Step 9: (GlcA)1 (GlcNAc)1 (S)1 => (GlcA)1 (GlcNAc)1. G09660 + H2O <=> G02632 + Sulfate (R07819, EC 3.1.6.14). Catalysed by N-acetylglucosamine-6-sulfatase: gnsa (130200801), 130205159.

Keratan sulfate degradation (module M00079, complete in this genome)
Step 1: Keratan sulfate => (Gal)2 (GlcNAc)2 (S)3. Reaction R07805. No gene is listed for this step.
Step 2: (Gal)2 (GlcNAc)2 (S)3 => (Gal)2 (GlcNAc)2 (S)2. G01945 + H2O <=> G01977 + Sulfate (R07806, EC 3.1.6.4). Catalysed by N-acetylgalactosamine-6-sulfatase: galns (130193076).
Step 3: (Gal)2 (GlcNAc)2 (S)2 => (Gal)1 (GlcNAc)2 (S)2. G01977 + H2O <=> G13073 + D-Galactose (R07807, EC 3.2.1.23). Catalysed by beta-galactosidase: glb1 (130189664).
Step 4: (Gal)1 (GlcNAc)2 (S)2 => (Gal)1 (GlcNAc)2 (S)1. G13073 + H2O <=> G13074 + Sulfate (R07808, EC 3.1.6.14). Catalysed by N-acetylglucosamine-6-sulfatase: gnsa, 130205159.
Step 5: (Gal)1 (GlcNAc)2 (S)1 => (Gal)1 (GlcNAc)1 (S)1. G13074 + H2O <=> G01391 + N-Acetyl-D-glucosamine (R07809, EC 3.2.1.52). Catalysed by hexosaminidase: hexa (130195831), hexb (130206216).
* Alternative to steps 4-5: (Gal)1 (GlcNAc)2 (S)2 => (Gal)1 (GlcNAc)1 (S)1. G13073 + H2O <=> G01391 + N-Acetyl-D-glucosamine 6-sulfate (R07810, EC 3.2.1.52). Catalysed by hexosaminidase: hexa, hexb.

Dermatan sulfate degradation (module M00076, complete in this genome)
Step 1: Dermatan sulfate => (GalNAc)2 (GlcA)1 (LIdoA)1 (S)3. Reaction R07820. No gene is listed for this step.
Step 2: (GalNAc)2 (GlcA)1 (LIdoA)1 (S)3 => (GalNAc)2 (GlcA)1 (LIdoA)1 (S)2. G13041 + H2O <=> G13042 + Sulfate (R07821, EC 3.1.6.13). Catalysed by iduronate 2-sulfatase: ids.
Step 3: (GalNAc)2 (GlcA)1 (LIdoA)1 (S)2 => (GalNAc)2 (GlcA)1 (S)2. G13042 + H2O <=> G12336 + L-Iduronic acid (R07822, EC 3.2.1.76). Catalysed by L-iduronidase: idua.
Step 4: (GalNAc)2 (GlcA)1 (S)2 => (GalNAc)2 (GlcA)1 (S)1. G12336 + H2O <=> G13043 + Sulfate (R07823, EC 3.1.6.12). Catalysed by arylsulfatase B: arsb (130205750).
Step 5: (GalNAc)2 (GlcA)1 (S)1 => DWA-2. G13043 + H2O <=> DWA-2 + N-Acetylgalactosamine (R07824, EC 3.2.1.35). Catalysed by hyaluronoglucosaminidase: hyal6 (130194922), 130194923, hyal4 (130195395), 130195748, hyal3 (130199912), 130200738, hyal2a (130207949), hyal1 (130207952), hyal2b (130208647).

Further reactions
* (GalNAc)2 (GlcA)1 (S)2 => DWA-2. G12336 + H2O <=> DWA-2 + N-Acetylgalactosamine 4-sulfate (R07825, EC 3.2.1.35). Catalysed by hyaluronoglucosaminidase: hyal6, 130194923, hyal4, 130195748, hyal3, 130200738, hyal2a, hyal1, hyal2b.
* Hyaluronic acid => (GlcA)2 (GlcNAc)2. Hyaluronic acid + H2O <=> Hyaluronic acid + G00526 (R10905, EC 3.2.1.35). Catalysed by hyaluronoglucosaminidase: hyal6, 130194923, hyal4, 130195748, hyal3, 130200738, hyal2a, hyal1, hyal2b.
* (GlcA)2 (GlcNAc)2 => (GlcA)1 (GlcNAc)2. G00526 + H2O <=> G00711 + D-Glucuronate (R10830, EC 3.2.1.31). Catalysed by beta-glucuronidase: gusb.

Modules complete in this genome
* Dermatan sulfate degradation (M00076)
* Chondroitin sulfate degradation (M00077)
* Heparan sulfate degradation (M00078)
* Keratan sulfate degradation (M00079)
